Pathway: Carotenoid biosynthesis - Mycolicibacterium rhodesiae
KEGG pathway mrh00906
Organism: Mycolicibacterium rhodesiae (Prokaryotes > Bacteria > Actinomycetota > Mycolicibacterium)
The steps and any description are KEGG's general ones. This genome's genes are matched to them by orthology.
Class: Metabolism > Metabolism of terpenoids and polyketides

[Lycopene biosynthesis, geranylgeranyl-PP => lycopene (module M00097, complete in this genome)]
Step 1: Geranylgeranyl diphosphate => Prephytoene diphosphate. 2 Geranylgeranyl diphosphate <=> Diphosphate + Prephytoene diphosphate (R02065, EC 2.5.1.32). Catalysed by 15-cis-phytoene synthase: MycrhN_3656.
Step 2: Prephytoene diphosphate => 15-cis-Phytoene. Prephytoene diphosphate <=> Diphosphate + 15-cis-Phytoene (R04218, EC 2.5.1.32). Catalysed by 15-cis-phytoene synthase: MycrhN_3656.
Step 3: 15-cis-Phytoene => 15,9'-dicis-Phytofluene. Reaction R09653. No gene is listed for this step.
Step 4: 15,9'-dicis-Phytofluene => 9,15,9'-tricis-zeta-Carotene. Reaction R09654. No gene is listed for this step.
Step 5: 9,15,9'-tricis-zeta-Carotene => 9,9'-dicis-zeta-Carotene. Reaction R09655. No gene is listed for this step.
Step 6: 9,9'-dicis-zeta-Carotene => 7,9,9'-tricis-Neurosporene. Reaction R09656. No gene is listed for this step.
Step 7: 7,9,9'-tricis-Neurosporene => 7,9,7',9'-tetracis-Lycopene. Reaction R09658. No gene is listed for this step.
Step 8: 7,9,7',9'-tetracis-Lycopene => Lycopene. Reaction R07512. No gene is listed for this step.
Step 9: From the product of step 2: 15-cis-Phytoene => all-trans-Phytofluene. 15-cis-Phytoene + Acceptor <=> all-trans-Phytofluene + Reduced acceptor (R09692, EC 1.3.99.28, 1.3.99.29, 1.3.99.31). Catalysed by phytoene desaturase: MycrhN_3655.
Step 10: all-trans-Phytofluene => all-trans-zeta-Carotene. all-trans-Phytofluene + Acceptor <=> all-trans-zeta-Carotene + Reduced acceptor (R04787, EC 1.3.99.28, 1.3.99.29, 1.3.99.31). Catalysed by phytoene desaturase: MycrhN_3655.
Step 11: all-trans-zeta-Carotene => all-trans-Neurosporene. all-trans-zeta-Carotene + Reduced acceptor + Oxygen <=> all-trans-Neurosporene + 2 H2O + Acceptor (R04798, EC 1.3.99.26, 1.3.99.28, 1.3.99.31). Catalysed by phytoene desaturase: MycrhN_3655.
Step 12: all-trans-Neurosporene => Lycopene. all-trans-Neurosporene + Reduced acceptor + Oxygen <=> Lycopene + Acceptor + 2 H2O (R04800, EC 1.3.99.26, 1.3.99.31). Catalysed by phytoene desaturase: MycrhN_3655.

[Zeaxanthin biosynthesis, lycopene => beta-carotene => zeaxanthin (module M01045, partly present)]
Step 1: Lycopene <=> gamma-Carotene (R05341, EC 5.5.1.19). Catalysed by lycopene beta-cyclase: MycrhN_1756.
Step 2: gamma-Carotene <=> beta-Carotene (R03824, EC 5.5.1.19). Catalysed by lycopene beta-cyclase: MycrhN_1756.
Step 3: beta-Carotene => beta-Cryptoxanthin. Reaction R07558. No gene is listed for this step.
Step 4: beta-Cryptoxanthin => Zeaxanthin. Reaction R07559. No gene is listed for this step.

[Further reactions]
* delta-Carotene <=> alpha-Carotene (R06962, EC 5.5.1.19). Catalysed by lycopene beta-cyclase: MycrhN_1756.
* Prephytoene diphosphate => 15-cis-Phytoene. Prephytoene diphosphate <=> all-trans-Phytoene + Diphosphate (R07270, EC 2.5.1.32). Catalysed by 15-cis-phytoene synthase: MycrhN_3656.
* all-trans-Neurosporene <=> beta-Zeacarotene (R04801, EC 5.5.1.19). Catalysed by lycopene beta-cyclase: MycrhN_1756.
* beta-Zeacarotene <=> 7,8-Dihydro-beta-carotene (R07856, EC 5.5.1.19). Catalysed by lycopene beta-cyclase: MycrhN_1756.
* gamma-Carotene => Chlorobactene. gamma-Carotene + 2 Acceptor <=> Chlorobactene + 2 Reduced acceptor (R07541, EC 1.3.99.39). Catalysed by carotenoid phi-ring synthase / carotenoid chi-ring synthase: MycrhN_3658.
* beta-Carotene => beta-Isorenieratene. beta-Carotene + 2 Acceptor <=> beta-Isorenieratene + 2 Reduced acceptor (R07857, EC 1.3.99.39). Catalysed by carotenoid phi-ring synthase / carotenoid chi-ring synthase: MycrhN_3658.
* beta-Isorenieratene => Isorenieratene. beta-Isorenieratene + 2 Acceptor <=> Isorenieratene + 2 Reduced acceptor (R07858, EC 1.3.99.39). Catalysed by carotenoid phi-ring synthase / carotenoid chi-ring synthase: MycrhN_3658.

[Modules complete in this genome]
* Lycopene biosynthesis, geranylgeranyl-PP => lycopene (M00097)
